A KEGG organism pathway
Organism: Streptococcus pseudopneumoniae (Prokaryotes > Bacteria > Bacilli > Streptococcus)
Projected from a reference pathway through KEGG orthologs, so not all of it need apply to this organism.

## Reactions
L-Selenocysteine => L-Alanine + Hydrogen selenide. L-Selenocysteine + Reduced acceptor <=> Hydrogen selenide + L-Alanine + Acceptor (R03599, EC 4.4.1.16). Catalysed by cysteine desulfurase / selenocysteine lyase: SPPN_04405.
L-Selenocysteine => L-Selenocystathionine. O-Phosphorylhomoserine + L-Selenocysteine <=> L-Selenocystathionine + Orthophosphate (R04944, EC 2.5.1.48). Catalysed by cystathionine gamma-synthase: SPPN_07480.
L-Selenocystathionine => Selenohomocysteine. L-Selenocystathionine + H2O <=> Selenohomocysteine + Ammonia + Pyruvate (R04941, EC 4.4.1.13). Catalysed by cysteine-S-conjugate beta-lyase: SPPN_07475.
Selenohomocysteine => L-Selenomethionine. Selenohomocysteine + 5-Methyltetrahydropteroyltri-L-glutamate <=> L-Selenomethionine + Tetrahydropteroyltri-L-glutamate (R09365, EC 2.1.1.14). Catalysed by 5-methyltetrahydropteroyltriglutamate--homocysteine methyltransferase: SPPN_03105.
L-Selenomethionine => Selenomethionyl-tRNA(Met). ATP + L-Selenomethionine + tRNA(Met) <=> AMP + Diphosphate + Selenomethionyl-tRNA(Met) (R04773, EC 6.1.1.10). Catalysed by methionyl-tRNA synthetase: SPPN_04035.
L-Selenocysteine => L-Selenocystathionine. O-Succinyl-L-homoserine + L-Selenocysteine <=> L-Selenocystathionine + Succinate (R04946, EC 2.5.1.48). Catalysed by cystathionine gamma-synthase: SPPN_07480.
Selenite => Hydrogen selenide. Hydrogen selenide + 3 NADP+ + 3 H2O <=> Selenite + 3 NADPH + 5 H+ (R03596, EC 1.8.1.9). Catalysed by thioredoxin reductase (NADPH): SPPN_04880.
Methylselenic acid => Methaneselenol. 2 NADPH + 2 H+ + Methylselenic acid <=> 2 NADP+ + 2 H2O + Methaneselenol (R09372, EC 1.8.1.9). Catalysed by thioredoxin reductase (NADPH): SPPN_04880.

## Compounds on the reference map, across all species
Protein; L-Alanine; Hydrogen selenide; Dimethyl selenide; Selenophosphoric acid; L-Selenomethionine; Selenomethionyl-tRNA(Met); Selenite; Adenylyl selenate; L-Selenocysteine; Se-Methyl-L-selenocysteine; Se-Methylselenomethionine; gamma-Glutamyl-Se-methylselenocysteine; Selenate; Selenohomocysteine; L-Selenocystathionine; Methaneselenol; L-Seryl-tRNA(Sec); L-Selenocysteinyl-tRNA(Sec); O-Phosphoseryl-tRNA(Sec); Selenodiglutathione; Glutathioselenol; Trimethylselenonium; 1-Methylseleno-N-acetyl-D-galactosamine; Methylselenic acid; Methylselenopyruvate; Methylselenocysteine Se-oxide

Name of this pathway: Selenocompound metabolism - Streptococcus pseudopneumoniae
KEGG pathway std00450
Class: Metabolism > Metabolism of other amino acids
